MapMan bin: Amino acid metabolism > amino acid racemization > PLP-independent amino acid racemase
Species: Oropetium thomaeum
Database: MapMan bin assignment (PLAZA 5.0)
Identifier: 4.3.2
Parent bin: Amino acid metabolism > amino acid racemization

Genes assigned to this bin (2):
- Ot_Chr3_gn34145
- Ot_Chr3_g09671
